Organism: Cardamine hirsuta
Source: MapMan bin assignment (PLAZA 5.0)

Component ARP4 (1):
CARHR019060

Component YAF9 (2):
CARHR108490, CARHR176430

Recruitment factor component SWC4 (1):
CARHR142600

MapMan bin: Chromatin organisation > post-translational histone modification > histone acetylation > NuA4 histone acetyltransferase complex > module shared with NuA4/SWR1 complexes
Identifier: 12.3.1.1.5
Parent bin: Chromatin organisation > post-translational histone modification > histone acetylation > NuA4 histone acetyltransferase complex
Child terms with annotated genes: Chromatin organisation > post-translational histone modification > histone acetylation > NuA4 histone acetyltransferase complex > module shared with NuA4/SWR1 complexes > component ARP4 (1); Chromatin organisation > post-translational histone modification > histone acetylation > NuA4 histone acetyltransferase complex > module shared with NuA4/SWR1 complexes > component YAF9 (2); Chromatin organisation > post-translational histone modification > histone acetylation > NuA4 histone acetyltransferase complex > module shared with NuA4/SWR1 complexes > recruitment factor component SWC4 (1)
